# Carbapenem biosynthesis - Actinomyces oris
KEGG pathway aos00332
Organism: Actinomyces oris (Prokaryotes > Bacteria > Actinomycetota > Actinomyces)
Derived from the reference map by orthology, which does not show that the pathway is active here.
Class: Metabolism > Biosynthesis of other secondary metabolites

Carbapenems are broad-spectrum beta-lactam antibiotics, which are often considered as the antibiotics of last resort. A naturally occurring carbapenem, thienamycin, was first discovered in Streptomyces cattleya. This diagram shows how a simple carbapenem, carbapenem-3-carboxylate, is synthesized from malonyl-CoA and pyrroline-5-carboxylate. For structurally complex carbapenems, such as thienamycin, olivanic acid, epi-thienamycin and carbapenems of the OA-6129 group, uncertainty remains about the mechanism and timing for the inversion of the C-5 carbapenam bridgehead, the desaturation of the C-2/C-3 bond and the attachment of the C-2 and C-6 side chains.

Reactions
- L-Glutamate => L-Glutamyl 5-phosphate. ATP + L-Glutamate <=> ADP + L-Glutamyl 5-phosphate (R00239, EC 2.7.2.11). Catalysed by glutamate 5-kinase: AXE84_00080.
- L-Glutamyl 5-phosphate => L-Glutamate 5-semialdehyde. L-Glutamate 5-semialdehyde + Orthophosphate + NADP+ <=> L-Glutamyl 5-phosphate + NADPH + H+ (R03313, EC 1.2.1.41). Catalysed by glutamate-5-semialdehyde dehydrogenase: AXE84_00075.
